One subsystem of AGORA2 Paeniclostridium sordellii SSCC42239, a genome-scale metabolic model of Paeniclostridium sordellii SSCC42239, version 2.01: 7 reactions and 5 genes.
Reactions are grouped by the subsystem they have in other AGORA2 strains.

1. Glycolate oxidase, EC 1.1.3.15
   glycolate + O2 -> glyoxylate + Hydrogen peroxide  (cytoplasm)
   Genes: Paeniclostridium_sordellii_SSCC42239__.RAST.CDS.2713 and unknown gene
   Rhea 25314; KEGG R00475; MetaNetX MNXR100338

2. Glyoxylate Oxidase
   glyoxylate + H2O + NAD+ -> 2 H+ + NADH + oxalate(2-)  (cytoplasm)
   Genes: Paeniclostridium_sordellii_SSCC42239__.RAST.CDS.1625
   MetaNetX MNXR100304

3. Glycolate oxidase, EC 1.1.3.15
   glycolate + Ubiquinone-8 -> glyoxylate + Ubiquinol-8  (cytoplasm)
   Genes: unknown genes and Paeniclostridium_sordellii_SSCC42239__.RAST.CDS.2713
   MetaNetX MNXR55600

4. Glycolate oxidase, EC 1.1.3.15
   glycolate + Menaquinone 8 -> glyoxylate + Menaquinol 8  (cytoplasm)
   Genes: unknown gene and Paeniclostridium_sordellii_SSCC42239__.RAST.CDS.2713 and unknown gene
   MetaNetX MNXR69173

5. Glycolate oxidase, EC 1.1.3.15
   2-Demethylmenaquinone 8 + glycolate -> 2-Demethylmenaquinol 8 + glyoxylate  (cytoplasm)
   Genes: unknown genes and Paeniclostridium_sordellii_SSCC42239__.RAST.CDS.2713
   MetaNetX MNXR69174

6. lacaldehyde reductase (S-propane-1,2-diol forming), EC 1.1.1.77
   H+ + (S)-lactaldehyde + NADH <-> (S)-propane-1,2-diol + NAD+  (cytoplasm)
   Genes: Paeniclostridium_sordellii_SSCC42239__.RAST.CDS.695
   Rhea 15936; KEGG R02258; MetaNetX MNXR95714

7. L(+)-tartrate dehydratase, EC 4.2.1.32
   L-tartrate -> H2O + Oxaloacetate  (cytoplasm)
   Genes: Paeniclostridium_sordellii_SSCC42239__.RAST.CDS.3452 or Paeniclostridium_sordellii_SSCC42239__.RAST.CDS.3451
   MetaNetX MNXR8544

Subsystem: Glyoxylate and dicarboxylate metabolism